Nutrient uptake > phosphorus assimilation > phosphate uptake > phosphate transporter (PHT1)
Elaeis guineensis, MapMan bin assignment (PLAZA 5.0)

Identifier: 25.3.2.1
Parent bin: Nutrient uptake > phosphorus assimilation > phosphate uptake

Genes assigned to this bin (13):
- p5.00_sc00111_p0015
- p5.00_sc00134_p0036
- p5.00_sc00017_p0222
- p5.00_sc00007_p0115
- p5.00_sc02610_p0001
- p5.00_sc00126_p0064
- p5.00_sc00085_p0063
- p5.00_sc00131_p0001
- p5.00_sc00085_p0064
- p5.00_sc00202_p0015
- p5.00_sc00126_p0063
- p5.00_sc00020_p0126
- p5.00_sc00075_p0080
